# Chromatin organisation > post-translational histone modification > PRC1 bifunctional histone ubiquitination and methylation reader complex > associated factors > methylation reader (SHL/EBS)

Organism: Oryza sativa ssp. japonica
Source: MapMan bin assignment (PLAZA 5.0)

Genes assigned to this bin (4):
- LOC4334444 (chromatin remodeling protein EBS)
- LOC4346950 (chromatin remodeling protein EBS)
- LOC4345596 (chromatin remodeling protein EBS)
- LOC4342595 (chromatin remodeling protein EBS)

Identifier: 12.3.6.2.1
Parent bin: Chromatin organisation > post-translational histone modification > PRC1 bifunctional histone ubiquitination and methylation reader complex > associated factors
